3-deoxy-D-manno-octulosonate biosynthesis in Candidatus Thiodiazotropha endoloripes

Class: Carbohydrate biosynthesis. Proteins placed by automatic annotation (unreviewed entries).

Sub-pathway: 3-deoxy-D-manno-octulosonate from D-ribulose 5-phosphate
Step 2 of 3: 3-deoxy-8-phosphooctulonate synthase (EC 2.5.1.55). Genes: kdsA (A3196_09230, A0A1E2UQ75)
  D-arabinose 5-phosphate + phosphoenolpyruvate + H2O = 3-deoxy-alpha-D-manno-2-octulosonate-8-phosphate + phosphate [RHEA:14053]
